FMN biosynthesis in Mycetocola reblochoni REB411

Class: Cofactor biosynthesis. Proteins placed by automatic annotation (unreviewed entries).

Sub-pathway: FMN from riboflavin (ATP route)
Step 1 of 1: riboflavin kinase (EC 2.7.1.26); FAD synthase (EC 2.7.7.2). Genes: FM119_09550 (A0A1R4JU86)
  riboflavin + ATP = FMN + ADP + H(+) [RHEA:14357]
  FMN + ATP + H(+) = FAD + diphosphate [RHEA:17237]
